Carbon fixation in photosynthetic organisms - Paenibacillus lycopersici
KEGG pathway plyc00710
Organism: Paenibacillus lycopersici (Prokaryotes > Bacteria > Bacilli > Paenibacillus)
The steps and any description are KEGG's general ones. This genome's genes are matched to them by orthology.
Class: Metabolism > Energy metabolism

[CAM (Crassulacean acid metabolism), dark (module M00168, complete in this genome)]
Step 1: Phosphoenolpyruvate + CO2 => Oxaloacetate. Orthophosphate + Oxaloacetate <=> H2O + Phosphoenolpyruvate + CO2 (R00345, EC 4.1.1.31). Catalysed by phosphoenolpyruvate carboxylase: ppc (GXP70_27395).
Step 2: Oxaloacetate => (S)-Malate. (S)-Malate + NAD+ <=> Oxaloacetate + NADH + H+ (R00342, EC 1.1.1.37). Catalysed by malate dehydrogenase: mdh (GXP70_09390).

[Reductive pentose phosphate cycle (Calvin cycle) (module M00165, partly present)]
Step 1: CO2 + D-Ribulose 1,5-bisphosphate => 3-Phospho-D-glycerate. Reaction R00024. No gene is listed for this step.
Step 2: 3-Phospho-D-glycerate => 3-Phospho-D-glyceroyl phosphate. ATP + 3-Phospho-D-glycerate <=> ADP + 3-Phospho-D-glyceroyl phosphate (R01512, EC 2.7.2.3). Catalysed by phosphoglycerate kinase: GXP70_02265.
Step 3: 3-Phospho-D-glyceroyl phosphate => D-Glyceraldehyde 3-phosphate. D-Glyceraldehyde 3-phosphate + Orthophosphate + NAD+ <=> 3-Phospho-D-glyceroyl phosphate + NADH + H+ (R01061, EC 1.2.1.12). Catalysed by glyceraldehyde 3-phosphate dehydrogenase (phosphorylating): gap (GXP70_02260), GXP70_27120.
Step 4: D-Glyceraldehyde 3-phosphate <=> Glycerone phosphate (R01015, EC 5.3.1.1). Catalysed by triosephosphate isomerase (TIM): GXP70_02270.
Step 5: D-Glyceraldehyde 3-phosphate + Glycerone phosphate => D-Fructose 1,6-bisphosphate. D-Fructose 1,6-bisphosphate <=> Glycerone phosphate + D-Glyceraldehyde 3-phosphate (R01068, EC 4.1.2.13). Catalysed by fructose-bisphosphate aldolase, class I: GXP70_15060; fructose-bisphosphate aldolase, class II: GXP70_01930, GXP70_14985.
Step 6: D-Fructose 1,6-bisphosphate => D-Fructose 6-phosphate. Reaction R00762. No gene is listed for this step.
Step 7: D-Fructose 6-phosphate + D-Glyceraldehyde 3-phosphate <=> D-Erythrose 4-phosphate + D-Xylulose 5-phosphate (R01067, EC 2.2.1.1). Catalysed by transketolase: tkt (GXP70_21065), tkt (GXP70_24190).
Step 8: D-Erythrose 4-phosphate + Glycerone phosphate => Sedoheptulose 1,7-bisphosphate. Sedoheptulose 1,7-bisphosphate <=> Glycerone phosphate + D-Erythrose 4-phosphate (R01829, EC 4.1.2.13). Catalysed by fructose-bisphosphate aldolase, class I: GXP70_15060; fructose-bisphosphate aldolase, class II: GXP70_01930, GXP70_14985.
Step 9: From the product of step 7: D-Erythrose 4-phosphate + D-Fructose 6-phosphate => Sedoheptulose 7-phosphate + D-Glyceraldehyde 3-phosphate. Sedoheptulose 7-phosphate + D-Glyceraldehyde 3-phosphate <=> D-Erythrose 4-phosphate + D-Fructose 6-phosphate (R08575, EC 2.2.1.2). Catalysed by transaldolase: fsa (GXP70_21060).
Step 10: From the product of step 8: Sedoheptulose 1,7-bisphosphate => Sedoheptulose 7-phosphate. Reaction R01845. No gene is listed for this step.
Step 11: Sedoheptulose 7-phosphate + D-Glyceraldehyde 3-phosphate <=> D-Ribose 5-phosphate + D-Xylulose 5-phosphate (R01641, EC 2.2.1.1). Catalysed by transketolase: tkt.
Step 12: D-Ribose 5-phosphate <=> D-Ribulose 5-phosphate (R01056, EC 5.3.1.6). Catalysed by ribose 5-phosphate isomerase A: rpiA (GXP70_09755); ribose 5-phosphate isomerase B: rpiB (GXP70_28525).
Step 13: From the product of step 11: D-Xylulose 5-phosphate => D-Ribulose 5-phosphate. D-Ribulose 5-phosphate <=> D-Xylulose 5-phosphate (R01529, EC 5.1.3.1). Catalysed by ribulose-phosphate 3-epimerase: rpe (GXP70_06925), GXP70_18785.
Step 14: D-Ribulose 5-phosphate => D-Ribulose 1,5-bisphosphate. Reaction R01523. No gene is listed for this step.

[Modules complete in this genome]
* CAM (Crassulacean acid metabolism), dark (M00168)
